A KEGG organism pathway
Organism: Herpailurus yagouaroundi (jaguarundi) (Eukaryotes > Animals > Mammals > Carnivora)
Genes are placed on KEGG's reference pathway by orthology. The organism may not use every step.

## Reactions
* Sulfate <=> Adenylyl sulfate. ATP + Sulfate <=> Diphosphate + Adenylyl sulfate (R00529, EC 2.7.7.4). Catalysed by 3'-phosphoadenosine 5'-phosphosulfate synthase: PAPSS1 (121031506), PAPSS2 (121016564).
* Adenylyl sulfate => 3'-Phosphoadenylyl sulfate. ATP + Adenylyl sulfate <=> ADP + 3'-Phosphoadenylyl sulfate (R00509, EC 2.7.1.25). Catalysed by 3'-phosphoadenosine 5'-phosphosulfate synthase: PAPSS1, PAPSS2.
* 3'-Phosphoadenylyl sulfate => Adenylyl sulfate. 3'-Phosphoadenylyl sulfate + H2O <=> Adenylyl sulfate + Orthophosphate (R00508, EC 3.1.3.7). Catalysed by 3'(2'), 5'-bisphosphate nucleotidase: BPNT1 (121020842); Golgi-resident PAP phosphatase: BPNT2 (121038303).
* Sulfite => Sulfate. Sulfite + Oxygen + H2O <=> Sulfate + Hydrogen peroxide (R00533, EC 1.8.3.1). Catalysed by sulfite oxidase: SUOX (121040952).
* Hydrogen sulfide => S-Sulfanylglutathione. Hydrogen sulfide + Glutathione + Quinone <=> S-Sulfanylglutathione + Hydroquinone (R11929, EC 1.8.5.8). Catalysed by eukaryotic sulfide quinone oxidoreductase: SQOR (121041650).
* S-Sulfanylglutathione => Sulfite. S-Sulfanylglutathione + Oxygen + H2O <=> Glutathione + Sulfite (R08678, EC 1.13.11.18). Catalysed by sulfur dioxygenase: 121024454.
* Methanethiol => Hydrogen sulfide. Methanethiol + Oxygen + H2O <=> Hydrogen sulfide + Formaldehyde + Hydrogen peroxide (R01851, EC 1.8.3.4). Catalysed by methanethiol oxidase: SELENBP1 (121021092).
* Thiosulfate => Sulfite. Thiosulfate + Cyanide ion <=> Sulfite + Thiocyanate (R01931, EC 2.8.1.1). Catalysed by thiosulfate/3-mercaptopyruvate sulfurtransferase: TST (121040397), MPST (121040399).

## Compounds on the reference map, across all species
Acetate; Succinate; 3'-Phosphoadenylyl sulfate; Adenosine 3',5'-bisphosphate; Sulfate; L-Serine; Acetaldehyde; Sulfur; Sulfite; L-Cysteine; L-Homocysteine; Adenylyl sulfate; Taurine; L-Homoserine; Hydrogen sulfide; Thiosulfate; Methanethiol; Dimethyl sulfide; O-Acetyl-L-serine; O-Succinyl-L-homoserine; Trithionate; Tetrathionate; 2-(Methylthio)ethanesulfonate; S,S-Dimethyl-beta-propiothetin; 3-(Methylthio)propanoate; Dimethyl sulfone; Dimethyl sulfoxide; Methanesulfonic acid; Alkanesulfonate; S-Sulfanylglutathione; Polysulfide; 3-(Methylthio)propanoyl-CoA; 3-(Methylthio)acryloyl-CoA; Protein-trisulfide

Name of this pathway: Sulfur metabolism - Herpailurus yagouaroundi (jaguarundi)
KEGG pathway pyu00920
Class: Metabolism > Energy metabolism

Sulfur is an essential element for life and the metabolism of organic sulfur compounds plays an important role in the global sulfur cycle. Sulfur occurs in various oxidation states ranging from +6 in sulfate to -2 in sulfide (H2S). Sulfate reduction can occur in both an energy consuming assimilatory pathway and an energy producing dissimilatory pathway. The assimilatory pathway, which is found in a wide range of organisms, produces reduced sulfur compounds for the biosynthesis of S-containing amino acids and does not lead to direct excretion of sulfide. In the dissimilatory pathway, which is restricted to obligatory anaerobic bacterial and archaeal lineages, sulfate (or sulfur) is the terminal electron acceptor of the respiratory chain producing large quantities of inorganic sulfide. Both pathways start from the activation of sulfate by reaction with ATP to form adenylyl sulfate (APS). In the assimilatory pathway APS is converted to 3'-phosphoadenylyl sulfate (PAPS) and then reduced to sulfite, and sulfite is further reduced to sulfide by the assimilatory sulfite reductase. In the dissimilatory pathway APS is directly reduced to sulfite, and sulfite is further reduced to sulfide by the dissimilatory sulfite reductase. The capacity for oxidation of sulfur is quite widespread among bacteria and archaea, comprising phototrophs and chemolithoautotrophs. The SOX (sulfur-oxidation) system is a well-known sulfur oxidation pathway and is found in both photosynthetic and non-photosynthetic sulfur-oxidizing bacteria. Green sulfur bacteria and purple sulfur bacteria carry out anoxygenic photosynthesis with reduced sulfur compounds such as sulfide and elemental sulfur, as well as thiosulfate (in some species with the SOX system), as the electron donor for photoautotrophic growth. In some chemolithoautotrophic sulfur oxidizers (such as Thiobacillus denitrificans), it has been suggested that dissimilatory sulfur reduction enzymes operate in the reverse direction, forming a sulfur oxidation pathway from sulfite to APS and then to sulfate.

## Related pathways
* Glycine, serine and threonine metabolism; Cysteine and methionine metabolism
